Organism: Cardamine hirsuta
Source: MapMan bin assignment (PLAZA 5.0)

Genes assigned to this bin (1):
- CARHR229640

MapMan bin: RNA processing > RNA modification > N6-threonylcarbamoylation > KEOPS/EKC threonylcarbamoyl-AMP synthase complex > component KAE1
Identifier: 16.5.2.2.1
Parent bin: RNA processing > RNA modification > N6-threonylcarbamoylation > KEOPS/EKC threonylcarbamoyl-AMP synthase complex
